A KEGG organism pathway
Organism: Ralstonia syzygii subsp. celebesensis (Prokaryotes > Bacteria > Betaproteobacteria > Ralstonia)
The steps and any description are KEGG's general ones. This genome's genes are matched to them by orthology.

Reaction sequence 1:
Step 1: Acetyl-[acyl-carrier protein] + Malonyl-[acyl-carrier protein] => Acetoacetyl-[acp]. Acetyl-[acyl-carrier protein] + Malonyl-[acyl-carrier protein] <=> Acetoacetyl-[acp] + CO2 + Acyl-carrier protein (R04355, EC 2.3.1.179, 2.3.1.41). Catalysed by 3-oxoacyl-[acyl-carrier-protein] synthase I: JK151_00950, JK151_09190; 3-oxoacyl-[acyl-carrier-protein] synthase II: fabF (JK151_19335).
Step 2: Acetoacetyl-[acp] <=> (3R)-3-Hydroxybutanoyl-[acyl-carrier protein]. (3R)-3-Hydroxybutanoyl-[acyl-carrier protein] + NADP+ <=> Acetoacetyl-[acp] + NADPH + H+ (R04533, EC 1.1.1.100). Catalysed by 3-oxoacyl-[acyl-carrier protein] reductase: fabG (JK151_00910), JK151_05745, JK151_08630, JK151_17120, fabG (JK151_19345), JK151_23175.
Step 3: (3R)-3-Hydroxybutanoyl-[acyl-carrier protein] <=> But-2-enoyl-[acyl-carrier protein]. (3R)-3-Hydroxybutanoyl-[acyl-carrier protein] <=> But-2-enoyl-[acyl-carrier protein] + H2O (R04428, EC 4.2.1.59). Catalysed by 3-hydroxyacyl-[acyl-carrier-protein] dehydratase: fabZ (JK151_11405).
Step 4: But-2-enoyl-[acyl-carrier protein] <=> Butyryl-[acp]. Butyryl-[acp] + NAD+ <=> But-2-enoyl-[acyl-carrier protein] + NADH + H+ (R04429, EC 1.3.1.9). Catalysed by enoyl-[acyl-carrier protein] reductase I: fabI (JK151_09795), fabI (JK151_16835). Alternatively: Butyryl-[acp] + NADP+ <=> But-2-enoyl-[acyl-carrier protein] + NADPH + H+ (R04430, EC 1.3.1.10). Catalysed by enoyl-[acyl-carrier protein] reductase I: fabI.
Step 5: Butyryl-[acp] + Malonyl-[acyl-carrier protein] => 3-Oxohexanoyl-[acp]. Butyryl-[acp] + Malonyl-[acyl-carrier protein] <=> 3-Oxohexanoyl-[acp] + CO2 + Acyl-carrier protein (R04952, EC 2.3.1.179, 2.3.1.41). Catalysed by 3-oxoacyl-[acyl-carrier-protein] synthase I: JK151_00950, JK151_09190; 3-oxoacyl-[acyl-carrier-protein] synthase II: fabF.
Step 6: 3-Oxohexanoyl-[acp] <=> (3R)-3-Hydroxyhexanoyl-[acyl-carrier protein]. (3R)-3-Hydroxyhexanoyl-[acyl-carrier protein] + NADP+ <=> 3-Oxohexanoyl-[acp] + NADPH + H+ (R04953, EC 1.1.1.100). Catalysed by 3-oxoacyl-[acyl-carrier protein] reductase: fabG, JK151_05745, JK151_08630, JK151_17120, JK151_23175.
Step 7: (3R)-3-Hydroxyhexanoyl-[acyl-carrier protein] <=> trans-Hex-2-enoyl-[acp]. (3R)-3-Hydroxyhexanoyl-[acyl-carrier protein] <=> trans-Hex-2-enoyl-[acp] + H2O (R04954, EC 4.2.1.59). Catalysed by 3-hydroxyacyl-[acyl-carrier-protein] dehydratase: fabZ.
Step 8: trans-Hex-2-enoyl-[acp] <=> Hexanoyl-[acp]. Hexanoyl-[acp] + NAD+ <=> trans-Hex-2-enoyl-[acp] + NADH + H+ (R04955, EC 1.3.1.9). Catalysed by enoyl-[acyl-carrier protein] reductase I: fabI. Alternatively: Hexanoyl-[acp] + NADP+ <=> trans-Hex-2-enoyl-[acp] + NADPH + H+ (R04956, EC 1.3.1.10). Catalysed by enoyl-[acyl-carrier protein] reductase I: fabI.
Step 9: Hexanoyl-[acp] + Malonyl-[acyl-carrier protein] => 3-Oxooctanoyl-[acp]. Hexanoyl-[acp] + Malonyl-[acyl-carrier protein] <=> 3-Oxooctanoyl-[acp] + CO2 + Acyl-carrier protein (R04957, EC 2.3.1.179, 2.3.1.41). Catalysed by 3-oxoacyl-[acyl-carrier-protein] synthase I: JK151_00950, JK151_09190; 3-oxoacyl-[acyl-carrier-protein] synthase II: fabF.
Step 10: 3-Oxooctanoyl-[acp] <=> (3R)-3-Hydroxyoctanoyl-[acyl-carrier protein]. (3R)-3-Hydroxyoctanoyl-[acyl-carrier protein] + NADP+ <=> 3-Oxooctanoyl-[acp] + NADPH + H+ (R04536, EC 1.1.1.100). Catalysed by 3-oxoacyl-[acyl-carrier protein] reductase: fabG, JK151_05745, JK151_08630, JK151_17120, JK151_23175.
Step 11: (3R)-3-Hydroxyoctanoyl-[acyl-carrier protein] <=> trans-Oct-2-enoyl-[acp]. (3R)-3-Hydroxyoctanoyl-[acyl-carrier protein] <=> trans-Oct-2-enoyl-[acp] + H2O (R04537, EC 4.2.1.59). Catalysed by 3-hydroxyacyl-[acyl-carrier-protein] dehydratase: fabZ.
Step 12: trans-Oct-2-enoyl-[acp] <=> Octanoyl-[acp]. Octanoyl-[acp] + NAD+ <=> trans-Oct-2-enoyl-[acp] + NADH + H+ (R04958, EC 1.3.1.9). Catalysed by enoyl-[acyl-carrier protein] reductase I: fabI. Alternatively: Octanoyl-[acp] + NADP+ <=> trans-Oct-2-enoyl-[acp] + NADPH + H+ (R04959, EC 1.3.1.10). Catalysed by enoyl-[acyl-carrier protein] reductase I: fabI.
Step 13: Octanoyl-[acp] + Malonyl-[acyl-carrier protein] => 3-Oxodecanoyl-[acp]. Octanoyl-[acp] + Malonyl-[acyl-carrier protein] <=> 3-Oxodecanoyl-[acp] + CO2 + Acyl-carrier protein (R04960, EC 2.3.1.179, 2.3.1.41). Catalysed by 3-oxoacyl-[acyl-carrier-protein] synthase I: JK151_00950, JK151_09190; 3-oxoacyl-[acyl-carrier-protein] synthase II: fabF.
Step 14: 3-Oxodecanoyl-[acp] <=> (3R)-3-Hydroxydecanoyl-[acyl-carrier protein]. (3R)-3-Hydroxydecanoyl-[acyl-carrier protein] + NADP+ <=> 3-Oxodecanoyl-[acp] + NADPH (R04534, EC 1.1.1.100). Catalysed by 3-oxoacyl-[acyl-carrier protein] reductase: fabG, JK151_05745, JK151_08630, JK151_17120, JK151_23175.
Step 15: (3R)-3-Hydroxydecanoyl-[acyl-carrier protein] <=> trans-Dec-2-enoyl-[acp]. (3R)-3-Hydroxydecanoyl-[acyl-carrier protein] <=> trans-Dec-2-enoyl-[acp] + H2O (R04535, EC 4.2.1.59). Catalysed by 3-hydroxyacyl-[acyl-carrier-protein] dehydratase: fabZ.
Step 16: trans-Dec-2-enoyl-[acp] <=> Decanoyl-[acp]. Decanoyl-[acp] + NAD+ <=> trans-Dec-2-enoyl-[acp] + NADH + H+ (R04961, EC 1.3.1.9). Catalysed by enoyl-[acyl-carrier protein] reductase I: fabI. Alternatively: Decanoyl-[acp] + NADP+ <=> trans-Dec-2-enoyl-[acp] + NADPH + H+ (R04962, EC 1.3.1.10). Catalysed by enoyl-[acyl-carrier protein] reductase I: fabI.
Step 17: Decanoyl-[acp] + Malonyl-[acyl-carrier protein] => 3-Oxododecanoyl-[acp]. Decanoyl-[acp] + Malonyl-[acyl-carrier protein] <=> 3-Oxododecanoyl-[acp] + CO2 + Acyl-carrier protein (R04963, EC 2.3.1.179, 2.3.1.41). Catalysed by 3-oxoacyl-[acyl-carrier-protein] synthase I: JK151_00950, JK151_09190; 3-oxoacyl-[acyl-carrier-protein] synthase II: fabF.
Step 18: 3-Oxododecanoyl-[acp] <=> (3R)-3-Hydroxydodecanoyl-[acyl-carrier protein]. (3R)-3-Hydroxydodecanoyl-[acyl-carrier protein] + NADP+ <=> 3-Oxododecanoyl-[acp] + NADPH + H+ (R04964, EC 1.1.1.100). Catalysed by 3-oxoacyl-[acyl-carrier protein] reductase: fabG, JK151_05745, JK151_08630, JK151_17120, JK151_23175.
Step 19: (3R)-3-Hydroxydodecanoyl-[acyl-carrier protein] <=> trans-Dodec-2-enoyl-[acp]. (3R)-3-Hydroxydodecanoyl-[acyl-carrier protein] <=> trans-Dodec-2-enoyl-[acp] + H2O (R04965, EC 4.2.1.59). Catalysed by 3-hydroxyacyl-[acyl-carrier-protein] dehydratase: fabZ.
Step 20: trans-Dodec-2-enoyl-[acp] <=> Dodecanoyl-[acyl-carrier protein]. Dodecanoyl-[acyl-carrier protein] + NAD+ <=> trans-Dodec-2-enoyl-[acp] + NADH + H+ (R04724, EC 1.3.1.9). Catalysed by enoyl-[acyl-carrier protein] reductase I: fabI. Alternatively: Dodecanoyl-[acyl-carrier protein] + NADP+ <=> trans-Dodec-2-enoyl-[acp] + NADPH + H+ (R04725, EC 1.3.1.10). Catalysed by enoyl-[acyl-carrier protein] reductase I: fabI.
Step 21: Dodecanoyl-[acyl-carrier protein] + Malonyl-[acyl-carrier protein] => 3-Oxotetradecanoyl-[acp]. Dodecanoyl-[acyl-carrier protein] + Malonyl-[acyl-carrier protein] <=> 3-Oxotetradecanoyl-[acp] + CO2 + Acyl-carrier protein (R04726, EC 2.3.1.179, 2.3.1.41). Catalysed by 3-oxoacyl-[acyl-carrier-protein] synthase I: JK151_00950, JK151_09190; 3-oxoacyl-[acyl-carrier-protein] synthase II: fabF.
Step 22: 3-Oxotetradecanoyl-[acp] <=> (3R)-3-Hydroxytetradecanoyl-[acyl-carrier protein]. (3R)-3-Hydroxytetradecanoyl-[acyl-carrier protein] + NADP+ <=> 3-Oxotetradecanoyl-[acp] + NADPH + H+ (R04566, EC 1.1.1.100). Catalysed by 3-oxoacyl-[acyl-carrier protein] reductase: fabG, JK151_05745, JK151_08630, JK151_17120, JK151_23175.
Step 23: (3R)-3-Hydroxytetradecanoyl-[acyl-carrier protein] <=> trans-Tetradec-2-enoyl-[acp]. (3R)-3-Hydroxytetradecanoyl-[acyl-carrier protein] <=> trans-Tetradec-2-enoyl-[acp] + H2O (R04568, EC 4.2.1.59). Catalysed by 3-hydroxyacyl-[acyl-carrier-protein] dehydratase: fabZ.
Step 24: trans-Tetradec-2-enoyl-[acp] <=> Tetradecanoyl-[acp]. Tetradecanoyl-[acp] + NAD+ <=> trans-Tetradec-2-enoyl-[acp] + NADH + H+ (R04966, EC 1.3.1.9). Catalysed by enoyl-[acyl-carrier protein] reductase I: fabI. Alternatively: Tetradecanoyl-[acp] + NADP+ <=> trans-Tetradec-2-enoyl-[acp] + NADPH + H+ (R04967, EC 1.3.1.10). Catalysed by enoyl-[acyl-carrier protein] reductase I: fabI.
Step 25: Tetradecanoyl-[acp] + Malonyl-[acyl-carrier protein] => 3-Oxohexadecanoyl-[acp]. Tetradecanoyl-[acp] + Malonyl-[acyl-carrier protein] <=> 3-Oxohexadecanoyl-[acp] + CO2 + Acyl-carrier protein (R04968, EC 2.3.1.179, 2.3.1.41). Catalysed by 3-oxoacyl-[acyl-carrier-protein] synthase I: JK151_00950, JK151_09190; 3-oxoacyl-[acyl-carrier-protein] synthase II: fabF.
Step 26: 3-Oxohexadecanoyl-[acp] <=> (3R)-3-Hydroxypalmitoyl-[acyl-carrier protein]. (3R)-3-Hydroxypalmitoyl-[acyl-carrier protein] + NADP+ <=> 3-Oxohexadecanoyl-[acp] + NADPH + H+ (R04543, EC 1.1.1.100). Catalysed by 3-oxoacyl-[acyl-carrier protein] reductase: fabG, JK151_05745, JK151_08630, JK151_17120, JK151_23175.
Step 27: (3R)-3-Hydroxypalmitoyl-[acyl-carrier protein] <=> trans-Hexadec-2-enoyl-[acp]. (3R)-3-Hydroxypalmitoyl-[acyl-carrier protein] <=> trans-Hexadec-2-enoyl-[acp] + H2O (R04544, EC 4.2.1.59). Catalysed by 3-hydroxyacyl-[acyl-carrier-protein] dehydratase: fabZ.
Step 28: trans-Hexadec-2-enoyl-[acp] <=> Hexadecanoyl-[acp]. Hexadecanoyl-[acp] + NAD+ <=> trans-Hexadec-2-enoyl-[acp] + NADH + H+ (R04969, EC 1.3.1.9). Catalysed by enoyl-[acyl-carrier protein] reductase I: fabI. Alternatively: Hexadecanoyl-[acp] + NADP+ <=> trans-Hexadec-2-enoyl-[acp] + NADPH + H+ (R04970, EC 1.3.1.10). Catalysed by enoyl-[acyl-carrier protein] reductase I: fabI.

Reaction sequence 2 (genes listed for only part of it):
Step 1: Acetyl-CoA <=> Malonyl-CoA. ATP + Acetyl-CoA + HCO3- <=> ADP + Orthophosphate + Malonyl-CoA (R00742, EC 6.4.1.2). Catalysed by acetyl-CoA carboxylase, biotin carboxylase subunit: accC (JK151_14910); acetyl-CoA carboxylase carboxyl transferase subunit alpha: JK151_09775; acetyl-CoA carboxylase carboxyl transferase subunit beta: JK151_21160; acetyl-CoA carboxylase biotin carboxyl carrier protein: JK151_14905.
Step 2: Malonyl-CoA => Malonyl-[acyl-carrier protein]. Malonyl-CoA + Acyl-carrier protein <=> CoA + Malonyl-[acyl-carrier protein] (R01626, EC 2.3.1.39). Catalysed by [acyl-carrier-protein] S-malonyltransferase: fabD (JK151_19350).
Step 3: From the substrate of step 1: Acetyl-CoA => Acetyl-[acyl-carrier protein]. Reaction R01624. No gene is listed for this step.
Step 4: Acetyl-[acyl-carrier protein] + Malonyl-[acyl-carrier protein] => Acetoacetyl-[acp]. Reaction R04355 (JK151_00950, JK151_09190, fabF), as in step 1 of reaction sequence 1.
  Alternative to steps 3-4: Acetyl-CoA + Malonyl-[acyl-carrier protein] => Acetoacetyl-[acp]. Acetyl-CoA + Malonyl-[acyl-carrier protein] <=> Acetoacetyl-[acp] + CoA + CO2 (R10707, EC 2.3.1.180). Catalysed by 3-oxoacyl-[acyl-carrier-protein] synthase III: JK151_19355, JK151_21665.

Further reactions:
  Hexadecanoic acid => Palmitoyl-CoA. ATP + Hexadecanoic acid + CoA <=> AMP + Palmitoyl-CoA + Diphosphate (R01280, EC 6.2.1.3). Catalysed by long-chain-fatty-acid---CoA ligase: JK151_02185, JK151_05760, JK151_15260.
  Acyl-[acyl-carrier protein] + Malonyl-[acyl-carrier protein] => 3-Oxoacyl-[acyl-carrier protein]. Acyl-[acyl-carrier protein] + Malonyl-[acyl-carrier protein] <=> 3-Oxoacyl-[acyl-carrier protein] + CO2 + Acyl-carrier protein (R02768, EC 2.3.1.179, 2.3.1.41). Catalysed by 3-oxoacyl-[acyl-carrier-protein] synthase I: JK151_00950, JK151_09190; 3-oxoacyl-[acyl-carrier-protein] synthase II: fabF.
  3-Oxoacyl-[acyl-carrier protein] <=> (3R)-3-Hydroxyacyl-[acyl-carrier protein]. (3R)-3-Hydroxyacyl-[acyl-carrier protein] + NADP+ <=> 3-Oxoacyl-[acyl-carrier protein] + NADPH + H+ (R02767, EC 1.1.1.100). Catalysed by 3-oxoacyl-[acyl-carrier protein] reductase: fabG, JK151_05745, JK151_08630, JK151_17120, JK151_23175.
  (3R)-3-Hydroxyacyl-[acyl-carrier protein] <=> trans-2,3-Dehydroacyl-[acyl-carrier protein]. (3R)-3-Hydroxyacyl-[acyl-carrier protein] <=> trans-2,3-Dehydroacyl-[acyl-carrier protein] + H2O (R10208, EC 4.2.1.59). Catalysed by 3-hydroxyacyl-[acyl-carrier-protein] dehydratase: fabZ.
  trans-2,3-Dehydroacyl-[acyl-carrier protein] <=> Acyl-[acyl-carrier protein]. Acyl-[acyl-carrier protein] + NAD+ <=> trans-2,3-Dehydroacyl-[acyl-carrier protein] + NADH + H+ (R01403, EC 1.3.1.9). Catalysed by enoyl-[acyl-carrier protein] reductase I: fabI.
  trans-2,3-Dehydroacyl-[acyl-carrier protein] <=> Acyl-[acyl-carrier protein]. Acyl-[acyl-carrier protein] + NADP+ <=> trans-2,3-Dehydroacyl-[acyl-carrier protein] + NADPH + H+ (R01404, EC 1.3.1.10). Catalysed by enoyl-[acyl-carrier protein] reductase I: fabI.
  Hexadecanoyl-[acp] + Malonyl-[acyl-carrier protein] => 3-Oxostearoyl-[acp]. Hexadecanoyl-[acp] + Malonyl-[acyl-carrier protein] <=> 3-Oxostearoyl-[acp] + Acyl-carrier protein + CO2 (R07762, EC 2.3.1.179, 2.3.1.41). Catalysed by 3-oxoacyl-[acyl-carrier-protein] synthase I: JK151_00950, JK151_09190; 3-oxoacyl-[acyl-carrier-protein] synthase II: fabF.
  3-Oxostearoyl-[acp] <=> (3R)-3-Hydroxyoctadecanoyl-[acyl-carrier protein]. 3-Oxostearoyl-[acp] + NADPH + H+ <=> (3R)-3-Hydroxyoctadecanoyl-[acyl-carrier protein] + NADP+ (R07763, EC 1.1.1.100). Catalysed by 3-oxoacyl-[acyl-carrier protein] reductase: fabG, JK151_05745, JK151_08630, JK151_17120, JK151_23175.
  (3R)-3-Hydroxyoctadecanoyl-[acyl-carrier protein] <=> (2E)-Octadecenoyl-[acp]. (3R)-3-Hydroxyoctadecanoyl-[acyl-carrier protein] <=> (2E)-Octadecenoyl-[acp] + H2O (R07764, EC 2.3.1.-, 4.2.1.-). Catalysed by 3-hydroxyacyl-[acyl-carrier-protein] dehydratase: fabZ.
  (2E)-Octadecenoyl-[acp] <=> Octadecanoyl-[acyl-carrier protein]. (2E)-Octadecenoyl-[acp] + NADH + H+ <=> Octadecanoyl-[acyl-carrier protein] + NAD+ (R07765, EC 1.3.1.9). Catalysed by enoyl-[acyl-carrier protein] reductase I: fabI.
  Long-chain fatty acid => Long-chain acyl-CoA. ATP + Long-chain fatty acid + CoA <=> AMP + Diphosphate + Long-chain acyl-CoA (R00390, EC 6.2.1.3). Catalysed by long-chain-fatty-acid---CoA ligase: JK151_02185, JK151_05760, JK151_15260.

Compounds on the reference map, across all species:
Acetyl-CoA; Malonyl-CoA; Palmitoyl-CoA; Acyl-[acyl-carrier protein]; Acyl-carrier protein; Hexadecanoic acid; Malonate; Long-chain fatty acid; 3-Oxoacyl-[acyl-carrier protein]; trans-2,3-Dehydroacyl-[acyl-carrier protein]; (9Z)-Octadecenoic acid; Oleoyl-[acyl-carrier protein]; Malonyl-[acyl-carrier protein]; (3R)-3-Hydroxyacyl-[acyl-carrier protein]; Octadecanoic acid; Decanoic acid; Dodecanoic acid; Long-chain acyl-CoA; Acetyl-[acyl-carrier protein]; Octadecanoyl-[acyl-carrier protein]; cis-Dec-3-enoyl-[acp]; But-2-enoyl-[acyl-carrier protein]; (3R)-3-Hydroxybutanoyl-[acyl-carrier protein]; (3R)-3-Hydroxydecanoyl-[acyl-carrier protein]; (3R)-3-Hydroxyoctanoyl-[acyl-carrier protein]; (3R)-3-Hydroxypalmitoyl-[acyl-carrier protein]; (3R)-3-Hydroxytetradecanoyl-[acyl-carrier protein]; Dodecanoyl-[acyl-carrier protein]; Acetoacetyl-[acp]; Butyryl-[acp]; 3-Oxohexanoyl-[acp]; (3R)-3-Hydroxyhexanoyl-[acyl-carrier protein]; trans-Hex-2-enoyl-[acp]; Hexanoyl-[acp]; 3-Oxooctanoyl-[acp]; trans-Oct-2-enoyl-[acp]; Octanoyl-[acp]; 3-Oxodecanoyl-[acp]; trans-Dec-2-enoyl-[acp]; Decanoyl-[acp]; 3-Oxododecanoyl-[acp]; (3R)-3-Hydroxydodecanoyl-[acyl-carrier protein]; trans-Dodec-2-enoyl-[acp]; 3-Oxotetradecanoyl-[acp]; trans-Tetradec-2-enoyl-[acp]; Tetradecanoyl-[acp]; 3-Oxohexadecanoyl-[acp]; trans-Hexadec-2-enoyl-[acp]; Hexadecanoyl-[acp]; Octanoic acid; Tetradecanoic acid; (9Z)-Hexadecenoic acid; 3-Oxostearoyl-[acp]; (3R)-3-Hydroxyoctadecanoyl-[acyl-carrier protein]; (2E)-Octadecenoyl-[acp]; Hexadecenoyl-[acyl-carrier protein]; Long-chain acyl-[acyl-carrier protein]; n-7 Unsaturated acyl-[acyl-carrier protein]

This pathway is Fatty acid biosynthesis - Ralstonia syzygii subsp. celebesensis.
KEGG pathway rsg00061
Class: Metabolism > Lipid metabolism

Modules complete in this genome:
  beta-Oxidation, acyl-CoA synthesis (M00086)
  Fatty acid biosynthesis, initiation (M00082)
  Fatty acid biosynthesis, elongation (M00083)

Related pathways:
  Citrate cycle (TCA cycle); Fatty acid degradation; beta-Alanine metabolism; Glycerolipid metabolism; Glycerophospholipid metabolism; Pyruvate metabolism; Lipoic acid metabolism
